A KEGG organism pathway
Organism: Pectobacterium punjabense (Prokaryotes > Bacteria > Enterobacteria > Pectobacterium)
Projected from a reference pathway through KEGG orthologs, so not all of it need apply to this organism.

[Genes]
* E2566_00910: 16S ribosomal RNA [K01977]
* E2566_01160: 16S ribosomal RNA [K01977]
* E2566_01365: 16S ribosomal RNA [K01977]
* E2566_16235: 16S ribosomal RNA [K01977]
* E2566_16840: 16S ribosomal RNA [K01977]
* E2566_19205: 16S ribosomal RNA [K01977]
* E2566_21510: 16S ribosomal RNA [K01977]
* E2566_00920: 23S ribosomal RNA [K01980]
* E2566_01175: 23S ribosomal RNA [K01980]
* E2566_01380: 23S ribosomal RNA [K01980]
* E2566_16225: 23S ribosomal RNA [K01980]
* E2566_16830: 23S ribosomal RNA [K01980]
* E2566_19190: 23S ribosomal RNA [K01980]
* E2566_21500: 23S ribosomal RNA [K01980]
* rrf (E2566_00925): 5S ribosomal RNA [K01985]
* rrf (E2566_01180): 5S ribosomal RNA [K01985]
* rrf (E2566_01385): 5S ribosomal RNA [K01985]
* rrf (E2566_16220): 5S ribosomal RNA [K01985]
* rrf (E2566_16815): 5S ribosomal RNA [K01985]
* rrf (E2566_16825): 5S ribosomal RNA [K01985]
* rrf (E2566_19185): 5S ribosomal RNA [K01985]
* rrf (E2566_21495): 5S ribosomal RNA [K01985]
* rpsA (E2566_09315): 30S ribosomal protein S1 [K02945]
* rpsB (E2566_05430): 30S ribosomal protein S2 [K02967]
* rpsC (E2566_19375): 30S ribosomal protein S3 [K02982]
* rpsD (E2566_19285): 30S ribosomal protein S4 [K02986]
* rpsE (E2566_19320): 30S ribosomal protein S5 [K02988]
* rpsF (E2566_17285): 30S ribosomal protein S6 [K02990]
* rpsG (E2566_19435): 30S ribosomal protein S7 [K02992]
* rpsH (E2566_19335): 30S ribosomal protein S8 [K02994]
* rpsI (E2566_01750): 30S ribosomal protein S9 [K02996]
* rpsJ (E2566_19410): 30S ribosomal protein S10 [K02946]
* rpsK (E2566_19290): 30S ribosomal protein S11 [K02948]
* rpsL (E2566_19440): 30S ribosomal protein S12 [K02950]
* rpsM (E2566_19295): 30S ribosomal protein S13 [K02952]
* rpsN (E2566_19340): 30S ribosomal protein S14 [K02954]
* rpsO (E2566_03475): 30S ribosomal protein S15 [K02956]
* rpsP (E2566_16315): 30S ribosomal protein S16 [K02959]
* rpsQ (E2566_19360): 30S ribosomal protein S17 [K02961]
* rpsR (E2566_17275): 30S ribosomal protein S18 [K02963]
* rpsS (E2566_19385): 30S ribosomal protein S19 [K02965]
* rpsT (E2566_18480): 30S ribosomal protein S20 [K02968]
* rpsU (E2566_03335): 30S ribosomal protein S21 [K02970]
* rplA (E2566_01250): 50S ribosomal protein L1 [K02863]
* rplB (E2566_19390): 50S ribosomal protein L2 [K02886]
* rplC (E2566_19405): 50S ribosomal protein L3 [K02906]
* rplD (E2566_19400): 50S ribosomal protein L4 [K02926]
* rplE (E2566_19345): 50S ribosomal protein L5 [K02931]
* rplF (E2566_19330): 50S ribosomal protein L6 [K02933]
* rplI (E2566_17270): 50S ribosomal protein L9 [K02939]
* rplJ (E2566_01255): 50S ribosomal protein L10 [K02864]
* rplK (E2566_01245): 50S ribosomal protein L11 [K02867]
* rplL (E2566_01260): 50S ribosomal protein L7/L12 [K02935]
* rplM (E2566_01745): 50S ribosomal protein L13 [K02871]
* rplN (E2566_19355): 50S ribosomal protein L14 [K02874]
* rplO (E2566_19310): 50S ribosomal protein L15 [K02876]
* rplP (E2566_19370): 50S ribosomal protein L16 [K02878]
* rplQ (E2566_19275): 50S ribosomal protein L17 [K02879]
* rplR (E2566_19325): 50S ribosomal protein L18 [K02881]
* rplS (E2566_16300): 50S ribosomal protein L19 [K02884]
* rplT (E2566_10110): 50S ribosomal protein L20 [K02887]
* rplU (E2566_03375): 50S ribosomal protein L21 [K02888]
* rplV (E2566_19380): 50S ribosomal protein L22 [K02890]
* rplW (E2566_19395): 50S ribosomal protein L23 [K02892]
* rplX (E2566_19350): 50S ribosomal protein L24 [K02895]
* rplY (E2566_08815): 50S ribosomal protein L25 [K02897]
* E2566_03380: 50S ribosomal protein L27 [K02899]
* rpmB (E2566_20765): 50S ribosomal protein L28 [K02902]
* rpmC (E2566_19365): 50S ribosomal protein L29 [K02904]
* rpmD (E2566_19315): 50S ribosomal protein L30 [K02907]
* rpmE (E2566_00795): 50S ribosomal protein L31 [K02909]
* E2566_06035: type
* rpmF (E2566_13020): 50S ribosomal protein L32 [K02911]
* rpmG (E2566_20760): 50S ribosomal protein L33 [K02913]
* E2566_21850: 50S ribosomal protein L34 [K02914]
* rpmI (E2566_10105): 50S ribosomal protein L35 [K02916]
* E2566_06030: 50S ribosomal protein L36 [K02919]
* rpmJ (E2566_19300): 50S ribosomal protein L36 [K02919]

This pathway is Ribosome - Pectobacterium punjabense.
KEGG pathway ppuj03010
Class: Genetic Information Processing > Translation
